Slamf7
Organism: Mus musculus (translated from human by orthology)
Identifier: A0A0R4J2D8

Regulation collected from pathway and interaction resources:
Slamf7 acts on Slamf7 [Cellinker, HINT, HPRD, Lit-BM-17, connectomeDB2020; PMID 32589946, 12621057, 21982860, 15153464, 15368295, 31358854]
Nsd2 (Histone-lysine N-methyltransferase NSD2) induces transcription of Slamf7 [ExTRI, NTNU.Curated; PMID 23900284]
Yy1 (Transcriptional repressor protein YY1) induces transcription of Slamf7 [ExTRI, NTNU.Curated, Pavlidis2021; PMID 23318224]
Binding partners, no direction known: Sh2d1a [HINT, HPRD, InnateDB; PMID 19150402, 24642916, 12621057]